AGORA2 Coprococcus eutactus ERR1022301: Starch and sucrose metabolism
Organism: Coprococcus eutactus ERR1022301
17 reactions and 13 genes.

1. Alpha-Amylase, Extracellular (Strch1 -> Strch2)
   8 Water + starch, structure 1 (1,6-{7[1,4-Glc], 4[1,4-Glc]}) -> 8 D-glucose + starch, structure 2 (1,6-{2[1,4-Glc], [1,4-Glc]})  (extracellular space)
   MetaNetX MNXR95832

2. Oligo-1, 6-Glucosidase (Strch2 ->Strch3), Extracellular
   Water + starch, structure 2 (1,6-{2[1,4-Glc], [1,4-Glc]}) -> D-glucose + Maltose  (extracellular space)
   MetaNetX MNXR102084

3. 1,4-beta-D-Glucan glucohydrolase, EC 3.2.1.21
   cellobiose + Water -> 2 D-glucose  (cytosol)
   Genes: ERR1022301.contigs.RAST.CDS.1632 or ERR1022301.contigs.RAST.CDS.1620 or ERR1022301.contigs.RAST.CDS.2706
   MetaNetX MNXR6106

4. beta-glucosidase (methyl-alpha-D-glucoside), EC 3.2.1.21
   Water + alpha-Methyl-D-glucoside <-> D-glucose + methanol  (cytosol)
   Genes: ERR1022301.contigs.RAST.CDS.2706 or ERR1022301.contigs.RAST.CDS.1620 or ERR1022301.contigs.RAST.CDS.1632
   MetaNetX MNXR94312

5. beta-glucosidase, EC 3.2.1.21
   Water + beta-Methylglucoside <-> D-glucose + methanol  (cytosol)
   Genes: ERR1022301.contigs.RAST.CDS.2706 or ERR1022301.contigs.RAST.CDS.1632 or ERR1022301.contigs.RAST.CDS.1620
   MetaNetX MNXR94313

6. beta-fructofuranosidase, EC 3.2.1.26
   Water + Sucrose 6-phosphate -> D-Fructose + D-Glucose 6-phosphate  (cytosol)
   Genes: ERR1022301.contigs.RAST.CDS.334 or ERR1022301.contigs.RAST.CDS.2195
   MetaNetX MNXR82862

7. glycogen synthase (ADPGlc), EC 2.4.1.21
   ADP alpha-D-glucoside(2-) -> ADP + Glycogen + proton  (cytosol)
   Genes: ERR1022301.contigs.RAST.CDS.2465
   MetaNetX MNXR80378

8. glycogen phosphorylase
   Glycogen + hydrogenphosphate -> D-Glucose 1-phosphate  (cytosol)
   Genes: ERR1022301.contigs.RAST.CDS.1924 or ERR1022301.contigs.RAST.CDS.980
   MetaNetX MNXR93939

9. maltose-6-phosphate hydrolase, EC 3.2.1.122
   Water + Maltose 6-phosphate -> D-Glucose 6-phosphate + D-glucose  (cytosol)
   MetaNetX MNXR93691

10. Maltodextrin Glucosidase (Maltotriose), EC 3.2.1.20
   Water + maltotriose -> D-glucose + Maltose  (cytosol)
   MetaNetX MNXR101619

11. Amylomaltase (maltotriose), EC 2.4.1.25
   Maltose + maltotriose -> D-glucose + Maltotetraose  (cytosol)
   Genes: ERR1022301.contigs.RAST.CDS.1815 or ERR1022301.contigs.RAST.CDS.1897
   MetaNetX MNXR94163

12. Amylomaltase (maltotetraose), EC 2.4.1.25
   Maltose + Maltotetraose -> D-glucose + maltopentaose  (cytosol)
   Genes: ERR1022301.contigs.RAST.CDS.1897 or ERR1022301.contigs.RAST.CDS.1815
   MetaNetX MNXR94164

13. Amylomaltase (maltopentaose), EC 2.4.1.25
   Maltose + maltopentaose -> D-glucose + Maltohexaose  (cytosol)
   Genes: ERR1022301.contigs.RAST.CDS.1815 or ERR1022301.contigs.RAST.CDS.1897
   MetaNetX MNXR94165

14. Amylomaltase (maltohexaose), EC 2.4.1.25
   Maltose + Maltohexaose -> D-glucose + maltoheptaose  (cytosol)
   Genes: ERR1022301.contigs.RAST.CDS.1815 or ERR1022301.contigs.RAST.CDS.1897
   MetaNetX MNXR94166

15. Alpha-Glucosidase, EC 3.2.1.20
   Water + Maltose -> 2 D-glucose  (cytosol)
   Genes: ERR1022301.contigs.RAST.CDS.1718
   KEGG R00028; MetaNetX MNXR101350

16. maltose trehalose isomerase, EC 5.4.99.16
   Trehalose <-> Maltose  (cytosol)
   Genes: ERR1022301.contigs.RAST.CDS.1707 or ERR1022301.contigs.RAST.CDS.2265
   MetaNetX MNXR3648

17. pullulane hydrolysis by alpha-1,6 pullulanase and alpha-amylase, EC 3.2.1.41
   399 Water + pullulan (n=1200 repeat units, alpha-1,4 and alph-1,6 bounds) -> 400 maltotriose  (extracellular space)

Genes: ERR1022301.contigs.RAST.CDS.1815, ERR1022301.contigs.RAST.CDS.1897, ERR1022301.contigs.RAST.CDS.1632, ERR1022301.contigs.RAST.CDS.1620, ERR1022301.contigs.RAST.CDS.2706, ERR1022301.contigs.RAST.CDS.334, ERR1022301.contigs.RAST.CDS.2195, ERR1022301.contigs.RAST.CDS.1924, ERR1022301.contigs.RAST.CDS.980, ERR1022301.contigs.RAST.CDS.2465, ERR1022301.contigs.RAST.CDS.1718, ERR1022301.contigs.RAST.CDS.1707, ERR1022301.contigs.RAST.CDS.2265